Organism: Chlamydia serpentis. Proteins placed by automatic annotation (unreviewed entries).

Member: glycine hydroxymethyltransferase (EC 2.1.2.1). Genes: glyA (C10C_0475, A0A2R8FB22)
  (6R)-5,10-methylene-5,6,7,8-tetrahydrofolate + glycine + H2O = (6S)-5,6,7,8-tetrahydrofolate + L-serine [RHEA:15481]
Member: methylenetetrahydrofolate dehydrogenase (NADP(+)) (EC 1.5.1.5); methenyltetrahydrofolate cyclohydrolase (EC 3.5.4.9). Genes: folD (C10C_0305, A0A2R8FAM1)
  (6R)-5,10-methylene-5,6,7,8-tetrahydrofolate + NADP(+) = (6R)-5,10-methenyltetrahydrofolate + NADPH [RHEA:22812]
  (6R)-5,10-methenyltetrahydrofolate + H2O = (6R)-10-formyltetrahydrofolate + H(+) [RHEA:23700]

Pathway: tetrahydrofolate interconversion (one-carbon metabolism) in Chlamydia serpentis.
